beta-Lactam resistance - Brevibacillus laterosporus
KEGG pathway blr01501
Organism: Brevibacillus laterosporus (Prokaryotes > Bacteria > Bacilli > Brevibacillus)
The steps and any description are KEGG's general ones. This genome's genes are matched to them by orthology.
Class: Human Diseases > Drug resistance: antimicrobial

Interactions and regulation (reference wiring, genes placed by orthology)
BRLA_c003130 [oxa] inhibits beta-Lactam antibiotics.
beta-Lactam antibiotics inhibits pbpD, pbpF_2, pbpH_1 and the complex of swrC_2 group (swrC_2, mdtC, swrC_1, bepG) + macA_6 group (macA_6, czcB, macA_4, macA_5, mdtA).
beta-Lactam antibiotics indirectly activates oppA_1 group (oppA_1, oppA_2, oppA_3, oppA_4, dppE, oppB, dppB_3, oppC_1, dppC, oppD_2, oppD_4, oppF_2).
oppA_1 group indirectly activates BRLA_c027270 [nagZ].

Genes
BRLA_c027270: beta-hexosaminidase A precursor [K01207; EC 3.2.1.52]
oppA_1 (BRLA_c003480): stage 0 sporulation protein KA [K15580]
oppA_2 (BRLA_c004130): stage 0 sporulation protein KA [K15580]
oppA_3 (BRLA_c004140): stage 0 sporulation protein KA [K15580]
oppA_4 (BRLA_c013430): stage 0 sporulation protein KA [K15580]
dppE (BRLA_c034620): dipeptide-binding protein DppE precursor [K15580]
oppB (BRLA_c017480): stage 0 sporulation protein KB [K15581]
dppB_3 (BRLA_c034660): dipeptide transport system permease protein DppB [K15581]
oppC_1 (BRLA_c017490): stage 0 sporulation protein KC [K15582]
dppC (BRLA_c034650): dipeptide transport system permease protein DppC [K15582]
oppD_2 (BRLA_c017500): stage 0 sporulation protein KD [K15583]
oppD_4 (BRLA_c034640): stage 0 sporulation protein KD [K15583]
oppF_2 (BRLA_c017510): stage 0 sporulation protein KE [K10823]
macA_6 (BRLA_33p000270): macrolide export protein MacA [K03585]
czcB (BRLA_c019830): cation efflux system protein CzcB [K03585]
macA_4 (BRLA_c039290): macrolide export protein MacA [K03585]
macA_5 (BRLA_c039800): macrolide export protein MacA [K03585]
mdtA (BRLA_c042130): multidrug transporter MdtA [K03585]
swrC_2 (BRLA_33p000260): swarming motility protein SwrC [K18138]
mdtC (BRLA_c019840): multidrug transporter MdtC [K18138]
swrC_1 (BRLA_c039300): swarming motility protein SwrC [K18138]
bepG (BRLA_c042120): efflux pump membrane transporter BepG [K18138]
pbpD (BRLA_c039030): penicillin-binding protein 4 precursor [K03693]
pbpF_2 (BRLA_c039540): penicillin-binding protein F [K12555; EC 2.4.99.28, 3.4.16.4]
pbpH_1 (BRLA_c003160): penicillin-binding protein H [K05515; EC 3.4.16.4]
BRLA_c003130: beta-lactamase OXA-10 precursor [K17838; EC 3.5.2.6]
oppF_5 (BRLA_c034630): stage 0 sporulation protein KE [K02032]
